Pentose phosphate pathway in Oceanobacillus iheyensis HTE831

Genome GCF_000011245.1 (Bacilli); 7 of 8 orthologous groups present.

- Zwf, Glucose-6-phosphate dehydrogenase (COG0364; EC 1.1.1.49): OB_RS15000 (WP_011067335.1, 491 aa)
- Pgl, 6-phosphogluconolactonase (COG0363; EC 3.1.1.31): OB_RS03280 (WP_011065015.1, 250 aa)
- Gnd, 6-phosphogluconate dehydrogenase (COG0362; EC 1.1.1.44): OB_RS01085 (WP_041544065.1, 469 aa), OB_RS16245 (WP_011067583.1, 465 aa)
- Rpe, Ribulose-5-phosphate 3-epimerase (COG0036; EC 5.1.3.1): OB_RS07835 (WP_011065912.1, 218 aa)
- RpiA, Ribose 5-phosphate isomerase A (COG0120; EC 5.3.1.6): OB_RS13360 (WP_011067002.1, 224 aa), OB_RS13805 (WP_011067093.1, 224 aa)
- TktA, Transketolase (COG0021; EC 2.2.1.1): OB_RS08640 (WP_011066073.1, 666 aa)
- TalB, Transaldolase (COG0176; EC 2.2.1.2): OB_RS15325 (WP_011067400.1, 213 aa)
Not found in this genome: RpiB (COG0698)
